Path2Models BMID000000142356: Pyrimidine metabolism
Organism: Streptomyces hygroscopicus subsp. jinggangensis (strain 5008)
72 reactions and 53 genes.
The model assigns no subsystems; reactions are grouped by the KEGG pathway of their KEGG reaction, so a group may be only a fragment of its pathway. Arrows are two-way because the pipeline did not curate directions.

reaction | equation | compartment | EC | gene rule | PMID
ATP:UMP phosphotransferase | UDP + ADP <-> ATP + UMP(2-) | intracellular | 2.7.4.14, 2.7.4.22, 2.7.4.25, 2.7.4.4 | SHJG_6729 or SHJG_3209 | -
UMP:diphosphate phospho-alpha-D-ribosyltransferase | uracil + 5-phosphoribosyl diphosphate <-> diphosphate(3-) + UMP(2-) | intracellular | 2.4.2.9 | SHJG_2913 or SHJG_5045 | -
Orotidine-5'-phosphate:diphosphate phospho-alpha-D-ribosyl-transferase | orotate + 5-phosphoribosyl diphosphate <-> diphosphate(3-) + orotidine 5'-phosphate(3-) | intracellular | 2.4.2.10 | SHJG_5385 | -
orotidine-5'-phosphate carboxy-lyase (UMP-forming) | H(+) + orotidine 5'-phosphate(3-) <-> CO(2) + UMP(2-) | intracellular | 4.1.1.23 | SHJG_2906 | -
ATP:uridine 5'-phosphotransferase | H(+) + ADP + UMP(2-) <-> uridine + ATP | intracellular | 2.7.1.48 | SHJG_6023 | -
UTP:uridine 5'-phosphotransferase | 2 H(+) + UDP + UMP(2-) <-> UTP (3-) + uridine | intracellular | 2.7.1.48 | SHJG_6023 | -
GTP:uridine 5'-phosphotransferase | H(+) + uridine + GTP <-> H(+) + GDP(2-) + UMP(2-) | intracellular | 2.7.1.48 | SHJG_6023 | -
GTP:cytidine 5'-phosphotransferase | H(+) + cytidine + GTP <-> H(+) + GDP(2-) + CMP | intracellular | 2.7.1.-, 2.7.1.48 | SHJG_6023 | -
ITP:uridine 5'-phosphotransferase | 2 H(+) + UMP(2-) + IDP <-> uridine + ITP(3-) | intracellular | 2.7.1.48 | SHJG_6023 | -
ITP:cytidine 5'-phosphotransferase | 2 H(+) + CMP + IDP <-> cytidine + ITP(3-) | intracellular | 2.7.1.48 | SHJG_6023 | -
ATP:cytidine 5'-phosphotransferase | H(+) + CMP + ADP <-> ATP + cytidine | intracellular | 2.7.1.-, 2.7.1.48, 2.7.1.76 | SHJG_6023 | -
UTP:cytidine 5'-phosphotransferase | 2 H(+) + UDP + CMP <-> UTP (3-) + cytidine | intracellular | 2.7.1.48 | SHJG_6023 | -
dATP:cytidine 5'-phosphotransferase | H(+) + CMP + dADP <-> dATP + cytidine | intracellular | 2.7.1.48 | SHJG_6023 | -
dGTP:cytidine 5'-phosphotransferase | 2 H(+) + CMP + dGDP <-> cytidine + dGTP(3-) | intracellular | 2.7.1.48 | SHJG_6023 | -
dTTP:cytidine 5'-phosphotransferase | 2 H(+) + dTDP + CMP <-> cytidine + dTTP(3-) | intracellular | 2.7.1.48 | SHJG_6023 | -
dCTP:cytidine 5'-phosphotransferase | 2 H(+) + CMP + dCDP <-> cytidine + dCTP(3-) | intracellular | 2.7.1.48 | SHJG_6023 | -
dUTP:cytidine 5'-phosphotransferase | 2 H(+) + CMP + dUDP <-> cytidine + dUTP(3-) | intracellular | 2.7.1.48 | SHJG_6023 | -
Cytidine-5'-monophosphate phosphohydrolase | H2O + CMP <-> cytidine + phosphate | intracellular | 3.1.3.1, 3.1.3.2, 3.1.3.5 | SHJG_4931 | -
Cytidine aminohydrolase | H(+) + H2O + cytidine <-> NH4(+) + uridine | intracellular | 3.5.4.5 | SHJG_6008 | -
CTP aminohydrolase | H(+) + H2O + CTP(3-) <-> UTP (3-) + NH4(+) | intracellular | 3.5.4.13 | SHJG_5359 | -
UTP:ammonia ligase (ADP-forming) | 2 H(+) + CTP(3-) + ADP + phosphate <-> UTP (3-) + NH4(+) + ATP | intracellular | 6.3.4.2 | SHJG_3223 | -
Cytosine aminohydrolase | H(+) + H2O + cytosine <-> NH4(+) + uracil | intracellular | 3.5.4.1 | SHJG_5762 | -
dCTP aminohydrolase | H(+) + H2O + dCTP(3-) <-> NH4(+) + dUTP(3-) | intracellular | 3.5.4.13, 3.5.4.14 | SHJG_5359 | -
dUTP:uridine 5'-phosphotransferase | 2 H(+) + dUDP + UMP(2-) <-> uridine + dUTP(3-) | intracellular | 2.7.1.48 | SHJG_6023 | -
dUTP nucleotidohydrolase | H2O + dUTP(3-) <-> H(+) + diphosphate(3-) + dUMP | intracellular | 3.6.1.19, 3.6.1.23 | SHJG_6966 or SHJG_4367 or SHJG_4570 | -
5,10-methylenetetrahydrofolate,NADPH:dUMP C-methyltransferase | H(+) + (6R)-5,10-methylenetetrahydrofolate + dUMP + NADPH <-> dTMP + NADP(+) + (6S)-5,6,7,8-tetrahydrofolate | intracellular | 2.1.1.148 | SHJG_6830 | -
ATP:dTMP phosphotransferase | dTDP + ADP <-> dTMP + ATP | intracellular | 2.7.4.12, 2.7.4.9 | SHJG_5469 | -
Thymidylate 5'-phosphohydrolase | H2O + dTMP <-> thymidine + phosphate | intracellular | 3.1.3.35, 3.1.3.5 | SHJG_4931 | -
ATP:thymidine 5'-phosphotransferase | H(+) + dTMP + ADP <-> ATP + thymidine | intracellular | 2.7.1.21 | SHJG_6951 | -
thymidine:phosphate deoxy-alpha-D-ribosyltransferase | thymidine + phosphate <-> thymine + 2-deoxy-alpha-D-ribose 1-phosphate(2-) | intracellular | 2.4.2.2, 2.4.2.4 | SHJG_6009 | -
deoxyuridine:orthophosphate 2-deoxy-D-ribosyltransferase | 2'-deoxyuridine + phosphate <-> uracil + 2-deoxy-alpha-D-ribose 1-phosphate(2-) | intracellular | 2.4.2.1, 2.4.2.2, 2.4.2.23, 2.4.2.4 | SHJG_6031 or SHJG_6009 | -
uracil hydro-lyase (adding D-ribose 5-phosphate;pseudouridine-5'-phosphate-forming) | H2O + pseudouridine 5'-phosphate(2-) <-> uracil + D-ribose 5-phosphate | intracellular | 3.2.-.-, 4.2.1.70 | SHJG_3431 | -
5-Methylcytosine aminohydrolase | H(+) + H2O + 5-methylcytosine <-> NH4(+) + thymine | intracellular | 3.5.4.1 | SHJG_5762 | -
Deoxycytidine aminohydrolase | H(+) + H2O + 2'-deoxycytidine <-> NH4(+) + 2'-deoxyuridine | intracellular | 3.5.4.14, 3.5.4.5 | SHJG_6008 | -
ATP:deoxyuridine 5'-phosphotransferase | H(+) + dUMP + ADP <-> ATP + 2'-deoxyuridine | intracellular | 2.7.1.21, 2.7.1.76 | SHJG_6951 | -
NADPH:oxidized-thioredoxin oxidoreductase | H(+) + thioredoxin disulfide + NADPH <-> thioredoxin + NADP(+) | intracellular | 1.6.4.5, 1.8.1.9 | SHJG_2129 or SHJG_2222 or SHJG_5181 or SHJG_8658 | -
3-hydroxypropionate:NADP+ oxidoreductase | H(+) + 3-oxopropanoate + NADPH <-> NADP(+) + 3-hydroxypropanoate | intracellular | 1.1.1.-, 1.1.1.298 | SHJG_6146 | -
2'-Deoxyuridine 5'-diphosphate:oxidized-thioredoxin 2'-oxidoreductase | thioredoxin + UDP <-> thioredoxin disulfide + H2O + dUDP | intracellular | 1.17.4.1 | SHJG_3781 or SHJG_6340 or SHJG_6341 or SHJG_6903 | -
ATP:dUDP phosphotransferase | H(+) + ATP + dUDP <-> dUTP(3-) + ADP | intracellular | 2.7.4.6 | SHJG_4104 | -
ATP:dUMP phosphotransferase | dUDP + ADP <-> dUMP + ATP | intracellular | 2.7.4.14, 2.7.4.22, 2.7.4.25, 2.7.4.4, 2.7.4.9, 2.7.4.- | SHJG_5469 | -
2'-Deoxycytidine diphosphate:oxidized-thioredoxin 2'-oxidoreductase | thioredoxin + CDP <-> thioredoxin disulfide + H2O + dCDP | intracellular | 1.17.4.1 | SHJG_3781 or SHJG_6340 or SHJG_6341 or SHJG_6903 | -
dCTP:uridine 5'-phosphotransferase | 2 H(+) + dCDP + UMP(2-) <-> uridine + dCTP(3-) | intracellular | 2.7.1.48 | SHJG_6023 | -
ATP:dCDP phosphotransferase | H(+) + ATP + dCDP <-> dCTP(3-) + ADP | intracellular | 2.7.4.6 | SHJG_4104 | -
Deoxycytidine triphosphate:DNA deoxynucleotidyltransferase (DNA-directed) | diphosphate(3-) + DNA <-> dCTP(3-) + DNA | intracellular | 2.7.7.7 | SHJG_3283 or SHJG_3476 or SHJG_3542 or SHJG_4056 or SHJG_5026 or SHJG_5192 or SHJG_5470 or SHJG_5508 or SHJG_6172 or SHJG_7166 | -
deoxythymidine triphosphate:DNA deoxynucleotidyltransferase (DNA-directed) | diphosphate(3-) + DNA <-> dTTP(3-) + DNA | intracellular | 2.7.7.7 | SHJG_3283 or SHJG_3476 or SHJG_3542 or SHJG_4056 or SHJG_5026 or SHJG_5192 or SHJG_5470 or SHJG_5508 or SHJG_6172 or SHJG_7166 | -
dTTP:uridine 5'-phosphotransferase | 2 H(+) + dTDP + UMP(2-) <-> uridine + dTTP(3-) | intracellular | 2.7.1.48 | SHJG_6023 | -
ATP:dTDP phosphotransferase | H(+) + dTDP + ATP <-> dTTP(3-) + ADP | intracellular | 2.7.4.6 | SHJG_4104 | -
dATP:uridine 5'-phosphotransferase | H(+) + dADP + UMP(2-) <-> dATP + uridine | intracellular | 2.7.1.48 | SHJG_6023 | -
dGTP:uridine 5'-phosphotransferase | 2 H(+) + dGDP + UMP(2-) <-> uridine + dGTP(3-) | intracellular | 2.7.1.48 | SHJG_6023 | -
Uridine 5'-monophosphate phosphohydrolase | H2O + UMP(2-) <-> uridine + phosphate | intracellular | 3.1.3.1, 3.1.3.2, 3.1.3.25, 3.1.3.31, 3.1.3.5, 3.1.4.16 | SHJG_4931 | -
ATP:dCMP phosphotransferase | dCDP + ADP <-> dCMP(2-) + ATP | intracellular | 2.7.4.14, 2.7.4.25, 2.7.4.- | SHJG_3209 | -
2'-Deoxycytidine 5'-monophosphate phosphohydrolase | H2O + dCMP(2-) <-> 2'-deoxycytidine + phosphate | intracellular | 3.1.3.-, 3.1.3.5 | SHJG_4931 | -
dCDP nucleotidohydrolase | H2O + dCDP <-> H(+) + dCMP(2-) + phosphate | intracellular | 3.6.1.12, 3.6.1.15, 3.6.1.19, 3.6.1.6, 3.6.1.9 | SHJG_3209 | -
UTP:RNA uridylyltransferase | diphosphate(3-) + A 3'-phosphopolynucleotide <-> UTP (3-) + A 3'-phosphopolynucleotide | intracellular | 2.7.7.48, 2.7.7.52, 2.7.7.6 | SHJG_2903 or SHJG_5782 or SHJG_5783 or SHJG_5824 | -
polyribonucleotide:phosphate uridylyltransferase | UDP + A 3'-phosphopolynucleotide <-> A 3'-phosphopolynucleotide + phosphate | intracellular | 2.7.7.8 | SHJG_6824 | -
CTP:RNA cytidylyltransferase (DNA-directed) | A 3'-phosphopolynucleotide + CTP(3-) <-> diphosphate(3-) + A 3'-phosphopolynucleotide | intracellular | 2.7.7.48, 2.7.7.6 | SHJG_2903 or SHJG_5782 or SHJG_5783 or SHJG_5824 | -
polyribonucleotide:phosphate cytidylyltransferase | CDP + A 3'-phosphopolynucleotide <-> A 3'-phosphopolynucleotide + phosphate | intracellular | 2.7.7.8 | SHJG_6824 | -
Uridine triphosphate pyrophosphohydrolase | H(+) + diphosphate(3-) + UMP(2-) <-> UTP (3-) + H2O | intracellular | 3.1.3.31, 3.1.4.1, 3.6.1.19, 3.6.1.23, 3.6.1.8, 3.6.1.9 | SHJG_4367 or SHJG_4570 | -
ATP:UDP phosphotransferase | H(+) + UDP + ATP <-> UTP (3-) + ADP | intracellular | 2.7.4.6 | SHJG_4104 | -
UTP:L-glutamine amido-ligase (ADP-forming) | 2 H(+) + CTP(3-) + ADP + L-glutamate + phosphate <-> UTP (3-) + H2O + ATP + L-glutamine zwitterion | intracellular | 6.3.4.2 | SHJG_3223 | -
hydrogen-carbonate:L-glutamine amido-ligase (ADP-forming, carbamate-phosphorylating) | H2O + 2 ATP + L-glutamine zwitterion + bicarbonate <-> 2 H(+) + carbamoyl phosphate(2-) + 2 ADP + L-glutamate + phosphate | intracellular | 6.3.5.5 | SHJG_2908 or SHJG_2909 | -
carbamoyl-phosphate:L-aspartate carbamoyltransferase | H(+) + N-carbamoyl-L-aspartate(2-) + phosphate <-> carbamoyl phosphate(2-) + L-aspartate(1-) | intracellular | 2.1.3.2 | SHJG_2912 | -
(S)-dihydroorotate:fumarate oxidoreductase | orotate + succinate(2-) <-> (S)-dihydroorotate + fumarate(2-) | intracellular | 1.3.98.1 | SHJG_2907 | -
(S)-dihydroorotate amidohydrolase | H2O + (S)-dihydroorotate <-> H(+) + N-carbamoyl-L-aspartate(2-) | intracellular | 3.5.2.3 | SHJG_2911 | -
(S)-dihydroorotate:quinone oxidoreductase | orotate + a quinol <-> a quinone + (S)-dihydroorotate | intracellular | 1.3.5.2 | SHJG_2907 | -
(S)-dihydroorotate:NAD+ oxidoreductase | H(+) + NADH(2-) + orotate <-> (S)-dihydroorotate + NAD(+) | intracellular | 1.3.1.14, 1.3.3.2, 1.3.99.11 | SHJG_2907 | -
5,6-Dihydrouracil amidohydrolase | H2O + 5,6-dihydrouracil <-> H(+) + N-carbamoyl-beta-alaninate | intracellular | 3.5.2.2 | SHJG_7402 | -
ATP:CDP phosphotransferase | H(+) + CDP + ATP <-> CTP(3-) + ADP | intracellular | 2.7.4.3, 2.7.4.6 | SHJG_4104 | -
ATP:CMP phosphotransferase | CDP + ADP <-> ATP + CMP | intracellular | 2.7.4.14, 2.7.4.25, 2.7.4.3 | SHJG_3209 | -
5,6-Dihydrothymine amidohydrolase | H2O + 5,6-dihydrothymine <-> H(+) + 3-ureido-isobutyrate | intracellular | 3.5.2.2 | SHJG_7402 | -
2',3'-Cyclic UMP 3'-nucleotidohydrolase | H2O + 2',3'-cyclic UMP <-> H(+) + 3'-UMP | intracellular | 3.1.4.16 | SHJG_3489 | -
2',3'-Cyclic CMP 3'-nucleotidohydrolase | H2O + 2',3'-cyclic CMP <-> H(+) + 3'-CMP | intracellular | 3.1.4.16 | SHJG_3489 | -